Photosynthesis > photophosphorylation > photosystem II > repair and reassembly cycle > photoprotective factor (MPH1)
Miscanthus sinensis, MapMan bin assignment (PLAZA 5.0)

Identifier: 1.1.1.4.5
Parent bin: Photosynthesis > photophosphorylation > photosystem II > repair and reassembly cycle

Genes assigned to this bin (2):
- Misin07G364600
- Misin08G165100
